L-asparagine biosynthesis in Intoshia linei

Class: Amino-acid biosynthesis. Proteins placed by automatic annotation (unreviewed entries).

Sub-pathway: L-asparagine from L-aspartate (L-Gln route)
Step 1 of 1: asparagine synthase (glutamine-hydrolyzing) (EC 6.3.5.4). Genes: A3Q56_00725 (A0A177BBE1)
  L-aspartate + L-glutamine + ATP + H2O = L-asparagine + L-glutamate + AMP + diphosphate + H(+) [RHEA:12228]
